Protein lipoylation via endogenous pathway in Clostridium frigidicarnis

Class: Protein modification. Proteins placed by automatic annotation (unreviewed entries).

Sub-pathway: protein N(6)-(lipoyl)lysine from octanoyl-[acyl-carrier-protein]
Step 2 of 2: lipoyl synthase (EC 2.8.1.8). Genes: lipA (SAMN04488528_105212, A0A1I1B2M4)
  [[Fe-S] cluster scaffold protein carrying a second [4Fe-4S](2+) cluster] + N(6)-octanoyl-L-lysyl-[protein] + 2 oxidized [2Fe-2S]-[ferredoxin] + 2 S-adenosyl-L-methionine + 4 H(+) = [[Fe-S] cluster scaffold protein] + N(6)-[(R)-dihydrolipoyl]-L-lysyl-[protein] + 4 Fe(3+) + 2 hydrogen sulfide + 2 5'-deoxyadenosine + 2 L-methionine + 2 reduced [2Fe-2S]-[ferredoxin] [RHEA:16585]
